Organism: Xenopus tropicalis

Ligands in cell-cell communication lists:
- agt: listed by ConnectomeDB2025; inferred from the human pair; PMID 10193788, 12006574, 15930094, 17138938, 21464395, 2775266, 37540598

Receptor: agtr1